Gut microbiome atlas model msp_1866: Glycerophospholipid metabolism
Organism: unclassified Clostridium (metagenomic species pangenome msp_1866)
10 reactions.
The model file names no subsystems; reactions are grouped by the subsystem or pathway that their identifiers have in BiGG, VMH, KEGG or MetaCyc, so a group may be only a fragment of its pathway.

1. CDPglycerol phosphoglycerohydrolase (rxn00620), EC 3.6.1.16
   H2O + CDPglycerol -> CMP + Glycerol-3-phosphate  (cytosol)

2. sn-Glycerol-3-phosphate:(acceptor) 2-oxidoreductase (rxn00616), EC 1.1.99.5
   FAD + Glycerol-3-phosphate <-> Glycerone-phosphate + FADH2  (cytosol)

3. sn-Glycerol-3-phosphate:NAD+ 2-oxidoreductase (rxn00611), EC 1.1.1.8, 1.1.1.94, 1.1.1.261
   NADH + H+ + Glycerone-phosphate -> NAD + Glycerol-3-phosphate  (cytosol)

4. CDPdiacylglycerol:sn-glycerol-3-phosphate 3-phosphatidyltransferase (rxn06045), EC 2.7.8.5
   Glycerol-3-phosphate + CDP-diacylglycerol -> CMP + Phosphatidylglycerophosphate  (cytosol)

5. sn-Glycero-3-phosphocholine glycerophosphohydrolase (rxn00758), EC 3.1.4.2, 3.1.4.46
   H2O + Glycerophosphocholine -> Glycerol-3-phosphate + Choline  (cytosol)

6. sn-Glycero-3-phosphoethanolamine glycerophosphohydrolase (rxn01073), EC 3.1.4.2, 3.1.4.46
   H2O + Glycerophosphoethanolamine -> Glycerol-3-phosphate + Aminoethanol  (cytosol)

7. CTP:phosphatidate cytidyltransferase (rxn06043), EC 2.7.7.41
   CTP + 1,2-diacyl-sn-glycerol 3-phosphate <-> PPi + CDP-diacylglycerol  (cytosol)

8. Phsophatidyl-L-serine carboxy-lyase (rxn06090), EC 4.1.1.65
   H+ + ps_BS -> CO2 + Phosphatidylethanolamine  (cytosol)

9. Phosphatidylethanolamine 1-acylhydrolase (rxn06089), EC 3.1.1.32
   H2O + Phosphatidylethanolamine -> Carboxylic acid + H+ + L-1-Lysophosphatidylethanolamine  (cytosol)

10. cardiolipin synthase (rxn07267), EC 2.7.8.-
   2 Phosphatidylglycerol <-> Glycerol + Cardiolipin  (cytosol)